A KEGG organism pathway
Organism: Shewanella xiamenensis (Prokaryotes > Bacteria > other Gammaproteobacteria > Shewanella)
Derived from the reference map by orthology, which does not show that the pathway is active here.

Reaction sequence 1 (genes listed for only part of it):
1) L-Glutamate => 4-Aminobutanoate. Reaction R00261. No gene is listed for this step.
2) 4-Aminobutanoate <=> Succinate semialdehyde. 4-Aminobutanoate + 2-Oxoglutarate <=> Succinate semialdehyde + L-Glutamate (R01648, EC 2.6.1.19). Catalysed by 4-aminobutyrate aminotransferase / (S)-3-amino-2-methylpropionate transaminase / 5-aminovalerate transaminase: gabT (MKD32_15150).
3) Succinate semialdehyde => Succinate. Succinate semialdehyde + NAD+ + H2O <=> Succinate + NADH + H+ (R00713, EC 1.2.1.16). Catalysed by succinate-semialdehyde dehydrogenase / glutarate-semialdehyde dehydrogenase: gabD (MKD32_15155). Alternatively: Succinate semialdehyde + NADP+ + H2O <=> Succinate + NADPH + H+ (R00714, EC 1.2.1.16, 1.2.1.79). Catalysed by succinate-semialdehyde dehydrogenase / glutarate-semialdehyde dehydrogenase: gabD.

Further reactions:
* L-Glutamate <=> Ammonia + 2-Oxoglutarate. L-Glutamate + NAD+ + H2O <=> 2-Oxoglutarate + Ammonia + NADH + H+ (R00243, EC 1.4.1.2). Catalysed by glutamate dehydrogenase: MKD32_11440.
* L-Glutamate <=> Ammonia + 2-Oxoglutarate. L-Glutamate + NADP+ + H2O <=> 2-Oxoglutarate + Ammonia + NADPH + H+ (R00248, EC 1.4.1.13). Catalysed by glutamate synthase (NADPH) large chain: gltB (MKD32_14955); glutamate synthase (NADPH) small chain: MKD32_14960.
* L-Glutamine + 2-Oxoglutarate => L-Glutamate. 2 L-Glutamate + NADP+ <=> L-Glutamine + 2-Oxoglutarate + NADPH + H+ (R00114, EC 1.4.1.13). Catalysed by glutamate synthase (NADPH) large chain: gltB; glutamate synthase (NADPH) small chain: MKD32_14960.
* L-Glutamate => L-Glutamine. ATP + L-Glutamate + Ammonia <=> ADP + Orthophosphate + L-Glutamine (R00253, EC 6.3.1.2). Catalysed by glutamine synthetase: glnA (MKD32_01725), MKD32_15185.
* L-Glutamine => Ammonia + L-Glutamate. L-Glutamine + H2O <=> L-Glutamate + Ammonia (R00256, EC 3.5.1.2, 6.3.5.5). Catalysed by glutaminase: glsB (MKD32_06160); carbamoyl-phosphate synthase small subunit: carA (MKD32_15780).
* L-Glutamine => Carbamoyl phosphate. 2 ATP + L-Glutamine + HCO3- + H2O <=> 2 ADP + Orthophosphate + L-Glutamate + Carbamoyl phosphate (R00575, EC 6.3.5.5). Catalysed by carbamoyl-phosphate synthase small subunit: carA.
* L-Glutamine => D-Glucosamine 6-phosphate. L-Glutamine + D-Fructose 6-phosphate <=> L-Glutamate + D-Glucosamine 6-phosphate (R00768, EC 2.6.1.16). Catalysed by glutamine---fructose-6-phosphate transaminase (isomerizing): MKD32_05325, glmS (MKD32_20480).
* L-Glutamine => 5-Phosphoribosylamine. 5-Phosphoribosylamine + Diphosphate + L-Glutamate <=> L-Glutamine + 5-Phospho-alpha-D-ribose 1-diphosphate + H2O (R01072, EC 2.4.2.14). Catalysed by amidophosphoribosyltransferase: purF (MKD32_07490).
* (S)-1-Pyrroline-5-carboxylate <=> L-Glutamate. (S)-1-Pyrroline-5-carboxylate + NAD+ + 2 H2O <=> L-Glutamate + NADH + H+ (R00707, EC 1.2.1.88). Catalysed by RHH-type transcriptional regulator, proline utilization regulon repressor / proline dehydrogenase / delta 1-pyrroline-5-carboxylate dehydrogenase: putA (MKD32_04315).
* (S)-1-Pyrroline-5-carboxylate <=> L-Glutamate. (S)-1-Pyrroline-5-carboxylate + NADP+ + 2 H2O <=> L-Glutamate + NADPH + H+ (R00708, EC 1.2.1.88). Catalysed by RHH-type transcriptional regulator, proline utilization regulon repressor / proline dehydrogenase / delta 1-pyrroline-5-carboxylate dehydrogenase: putA.
* L-Alanine <=> Pyruvate. L-Alanine + 2-Oxoglutarate <=> Pyruvate + L-Glutamate (R00258, EC 2.6.1.2). Catalysed by alanine-synthesizing transaminase: MKD32_09525.
* Pyruvate => L-Alanine. L-Alanine + NAD+ + H2O <=> Pyruvate + Ammonia + NADH + H+ (R00396, EC 1.4.1.1). Catalysed by alanine dehydrogenase: ald (MKD32_10555).
* L-Alanine => Pyruvate. L-Alanine + Glyoxylate <=> Pyruvate + Glycine (R00369, EC 2.6.1.44). Catalysed by alanine-glyoxylate transaminase / serine-glyoxylate transaminase / serine-pyruvate transaminase: MKD32_02005.
* L-Aspartate <=> Oxaloacetate. L-Aspartate + 2-Oxoglutarate <=> Oxaloacetate + L-Glutamate (R00355, EC 2.6.1.1). Catalysed by aspartate aminotransferase: MKD32_09860.
* L-Aspartate => Oxaloacetate. L-Aspartate + H2O + Oxygen <=> Oxaloacetate + Ammonia + Hydrogen peroxide (R00357, EC 1.4.3.16). Catalysed by L-aspartate oxidase: nadB (MKD32_14875).
* L-Asparagine => L-Aspartate. L-Asparagine + H2O <=> L-Aspartate + Ammonia (R00485, EC 3.5.1.1). Catalysed by L-asparaginase: ansA (MKD32_09790); L-asparaginase / beta-aspartyl-peptidase: MKD32_09235.
* L-Aspartate <=> L-Asparagine. ATP + L-Aspartate + L-Glutamine + H2O <=> AMP + Diphosphate + L-Asparagine + L-Glutamate (R00578, EC 6.3.5.4). Catalysed by asparagine synthase (glutamine-hydrolysing): asnB (MKD32_08475).
* L-Aspartate => N6-(1,2-Dicarboxyethyl)-AMP. GTP + IMP + L-Aspartate <=> GDP + Orthophosphate + N6-(1,2-Dicarboxyethyl)-AMP (R01135, EC 6.3.4.4). Catalysed by adenylosuccinate synthase: MKD32_03660, MKD32_15225.
* N6-(1,2-Dicarboxyethyl)-AMP => Fumarate. N6-(1,2-Dicarboxyethyl)-AMP <=> Fumarate + AMP (R01083, EC 4.3.2.2). Catalysed by adenylosuccinate lyase: purB (MKD32_08850).
* L-Aspartate => N-Carbamoyl-L-aspartate. Carbamoyl phosphate + L-Aspartate <=> Orthophosphate + N-Carbamoyl-L-aspartate (R01397, EC 2.1.3.2). Catalysed by aspartate carbamoyltransferase catalytic subunit: MKD32_15040.
* L-Aspartate => N-(L-Arginino)succinate. ATP + L-Citrulline + L-Aspartate <=> AMP + Diphosphate + N-(L-Arginino)succinate (R01954, EC 6.3.4.5). Catalysed by argininosuccinate synthase: MKD32_01310.
* N-(L-Arginino)succinate => Fumarate. N-(L-Arginino)succinate <=> Fumarate + L-Arginine (R01086, EC 4.3.2.1). Catalysed by argininosuccinate lyase: argH (MKD32_01315).

Compounds on the reference map, across all species:
Ammonia; Pyruvate; L-Glutamate; 2-Oxoglutarate; Oxaloacetate; L-Alanine; Succinate; L-Aspartate; L-Glutamine; Fumarate; L-Asparagine; Citrate; Carbamoyl phosphate; Succinate semialdehyde; 4-Aminobutanoate; D-Glucosamine 6-phosphate; D-Aspartate; N-Carbamoyl-L-aspartate; 2-Oxoglutaramate; N-Acetyl-L-aspartate; 2-Oxosuccinamate; 5-Phosphoribosylamine; N-(L-Arginino)succinate; N6-(1,2-Dicarboxyethyl)-AMP; (S)-1-Pyrroline-5-carboxylate; N-Acetylaspartylglutamate; beta-Citryl-L-glutamate; N-Acetylaspartylglutamylglutamate

This pathway is Alanine, aspartate and glutamate metabolism - Shewanella xiamenensis.
KEGG pathway sxm00250
Class: Metabolism > Amino acid metabolism

Related pathways:
* Glycolysis / Gluconeogenesis; Citrate cycle (TCA cycle); Arginine biosynthesis; Purine metabolism; Pyrimidine metabolism; Glycine, serine and threonine metabolism; Monobactam biosynthesis; Lysine biosynthesis; Arginine and proline metabolism; Histidine metabolism; beta-Alanine metabolism; Cyanoamino acid metabolism; D-Amino acid metabolism; Glutathione metabolism; Amino sugar and nucleotide sugar metabolism; Pyruvate metabolism; Glyoxylate and dicarboxylate metabolism; Butanoate metabolism; C5-Branched dibasic acid metabolism; Nicotinate and nicotinamide metabolism; Pantothenate and CoA biosynthesis; Porphyrin metabolism; Nitrogen metabolism
